S-adenosyl-L-methionine biosynthesis in Aliigemmobacter aestuarii

Class: Amino-acid biosynthesis. Proteins placed by automatic annotation (unreviewed entries).

Sub-pathway: S-adenosyl-L-methionine from L-methionine
Step 1 of 1: methionine adenosyltransferase (EC 2.5.1.6). Genes: metK (E7811_03695, A0A4S3MTL3)
  L-methionine + ATP + H2O = S-adenosyl-L-methionine + phosphate + diphosphate [RHEA:21080]
